Pathway: Glutamatergic synapse - Colobus angolensis palliatus (Angola colobus)
KEGG pathway cang04724
Organism: Colobus angolensis palliatus (Angola colobus) (Eukaryotes > Animals > Mammals > Primates)
Genes are placed on KEGG's reference pathway by orthology. The organism may not use every step.
Class: Organismal Systems > Nervous system

[Interactions and regulation (reference wiring, genes placed by orthology)]
* GRM7 activates GNAI1 group (GNAI1, GNAI2, GNAI3, GNAO1, GNB1, GNB2, GNB3, GNB5, GNG2, GNG3, GNG5, GNG11, GNG12, GNGT1, GNGT2, 105523712 [GNB4], 105520803 [GNG12]).
* GNAI1 group activates KCNJ3.
* GNAI1 group inhibits ADCY1 group (ADCY1, ADCY2, ADCY3, ADCY4, ADCY5, ADCY6, ADCY7, ADCY8, ADCY9) and CACNA1A.
* ADCY1 group activates 3',5'-Cyclic AMP.
* 3',5'-Cyclic AMP activates PRKACG/PRKACA/PRKACB.
* KCNJ3 inhibits CACNA1A.
* LZTS3 binds SHANK2/SHANK3/SHANK1.
* SHANK2/SHANK3/SHANK1 binds HOMER3/HOMER2/HOMER1.
* HOMER3/HOMER2/HOMER1 binds HOMER3/HOMER2/HOMER1.
* HOMER3/HOMER2/HOMER1 binds GRM1/GRM5.
* GRM1/GRM5 activates GRIN1 group (GRIN1, GRIN2A, GRIN2B, GRIN2C, GRIN2D, GRIN3A), TRPC1, GNAQ and 105506399 [GNAS]/105506400 [GNAS].
* GRM1/GRM5 binds HOMER3/HOMER2/HOMER1.
* GRM1/GRM5 binds NCDN.
* GRIN1 group binds DLG4.
* DLG4 binds DLGAP1.
* DLGAP1 binds SHANK2/SHANK3/SHANK1.
* 105506399 [GNAS]/105506400 [GNAS] activates ADCY1 group.
* ADCY1 group activates L-Glutamine.
* L-Glutamine activates PRKACG/PRKACA/PRKACB.
* GNAQ activates PLCB2 group (PLCB2, PLCB1, PLCB3, PLCB4).
* PLCB2 group activates D-myo-Inositol 1,4,5-trisphosphate and Diacylglycerol.
* Diacylglycerol activates PRKCA/PRKCB/PRKCG.
* PRKCA/PRKCB/PRKCG activates PLA2G4A group (PLA2G4A, PLA2G4F, PLA2G4C, PLA2G4B, PLA2G4E, PLA2G4D), PLD1/PLD2 and MAPK3/MAPK1.
* D-myo-Inositol 1,4,5-trisphosphate activates ITPR1/ITPR2/ITPR3.
* HOMER3/HOMER2/HOMER1 binds ITPR1/ITPR2/ITPR3.
* PPP3CB group (PPP3CB, PPP3CC, PPP3CA, PPP3R2) activates GRM1/GRM5.
* L-Glutamate activates GRM5, GRM3, GRM4/GRM8, GRM2/GRM3, GRIK1 group (GRIK1, GRIK2, GRIK3, GRIK4, GRIK5), GRIA1 group (GRIA1, GRIA2, GRIA3, GRIA4), GRIN1 group, GRM1/GRM5, GRM4/GRM6 and GRM7/GRM8.
* GRM2/GRM3 activates GNAI1 group and GRK3/GRK2.
* GRM4/GRM8 activates GNAI1 group.
* GRM2/GRM3 activates GNAI2 group (GNAI1, GNAI2, GNAI3, GNAO1).
* GNAI2 group inhibits ADCY1 group.
* GRM7/GRM8 activates GNAI2 group.
* GRM4/GRM6 activates GNAI2 group.
* Calcium cation activates PRKCA/PRKCB/PRKCG.

[Genes]
* GRK3 (105506642): beta-adrenergic receptor kinase 2 isoform X1 [K00910; EC 2.7.11.15]
* GRK2 (105512098): beta-adrenergic receptor kinase 1 [K00910; EC 2.7.11.15]
* PLD1 (105510990): phospholipase D1 [K01115; EC 3.1.4.4]
* PLD2 (105523669): phospholipase D2 [K01115; EC 3.1.4.4]
* GLS2 (105500541): glutaminase liver isoform, mitochondrial isoform X1 [K01425; EC 3.5.1.2]
* GLS (105507776): glutaminase kidney isoform, mitochondrial isoform X1 [K01425; EC 3.5.1.2]
* GLUL (105511905): glutamine synthetase [K01915; EC 6.3.1.2]
* PRKCA (105503488): protein kinase C alpha type [K02677; EC 2.7.11.13]
* CACNA1A (105519853): voltage-dependent P/Q-type calcium channel subunit alpha-1A [K04344]
* PRKACG (105516624): cAMP-dependent protein kinase catalytic subunit gamma [K04345; EC 2.7.11.11]
* PRKACA (105519745): cAMP-dependent protein kinase catalytic subunit alpha isoform X1 [K04345; EC 2.7.11.11]
* PRKACB (105521806): cAMP-dependent protein kinase catalytic subunit beta isoform X1 [K04345; EC 2.7.11.11]
* GNG12 (105508084): guanine nucleotide-binding protein G(I)/G(S)/G(O) subunit gamma-12 [K04347]
* 105520803: guanine nucleotide-binding protein G(I)/G(S)/G(O) subunit gamma-12-like [K04347]
* PPP3CB (105501948): serine/threonine-protein phosphatase 2B catalytic subunit beta isoform isoform X1 [K04348; EC 3.1.3.16]
* PPP3CC (105510183): serine/threonine-protein phosphatase 2B catalytic subunit gamma isoform isoform X1 [K04348; EC 3.1.3.16]
* PPP3CA (105512672): serine/threonine-protein phosphatase 2B catalytic subunit alpha isoform isoform X1 [K04348; EC 3.1.3.16]
* MAPK3 (105505634): mitogen-activated protein kinase 3 isoform X1 [K04371; EC 2.7.11.24]
* MAPK1 (105515489): mitogen-activated protein kinase 1 [K04371; EC 2.7.11.24]
* GNAO1 (105525409): guanine nucleotide-binding protein G(o) subunit alpha isoform X1 [K04534]
* GNB1 (105503945): guanine nucleotide-binding protein G(I)/G(S)/G(T) subunit beta-1 [K04536]
* GNB2 (105513099): guanine nucleotide-binding protein G(I)/G(S)/G(T) subunit beta-2 [K04537]
* 105523712: guanine nucleotide-binding protein subunit beta-4 [K04538]
* GNB5 (105502226): guanine nucleotide-binding protein subunit beta-5 [K04539]
* GNG3 (105512258): guanine nucleotide-binding protein G(I)/G(S)/G(O) subunit gamma-3 [K04540]
* GNG5 (105507261): guanine nucleotide-binding protein G(I)/G(S)/G(O) subunit gamma-5 [K04542]
* GNG11 (105521045): guanine nucleotide-binding protein G(I)/G(S)/G(O) subunit gamma-11 [K04546]
* GNGT1 (105521044): guanine nucleotide-binding protein G(T) subunit gamma-T1 [K04548]
* GNGT2 (105524588): guanine nucleotide-binding protein G(I)/G(S)/G(O) subunit gamma-T2 [K04549]
* GRM1 (105524250): metabotropic glutamate receptor 1 [K04603]
* GRM5 (105509299): metabotropic glutamate receptor 5 isoform X1 [K04604]
* GRM2 (105509652): metabotropic glutamate receptor 2 [K04605]
* GRM3 (105501666): metabotropic glutamate receptor 3 [K04606]
* GRM4 (105514211): metabotropic glutamate receptor 4 [K04607]
* GRM6 (105524779): metabotropic glutamate receptor 6 [K04608]
* GRM7 (105525604): metabotropic glutamate receptor 7 [K04609]
* GRM8 (105518676): metabotropic glutamate receptor 8 [K04610]
* GNAI1 (105501681): guanine nucleotide-binding protein G(i) subunit alpha-1 [K04630]
* GNAI2 (105509681): guanine nucleotide-binding protein G(i) subunit alpha-2 isoform X1 [K04630]
* GNAI3 (105516095): guanine nucleotide-binding protein G(k) subunit alpha [K04630]
* 105506399: neuroendocrine secretory protein 55 [K04632]
* 105506400: guanine nucleotide-binding protein G(s) subunit alpha isoform X1 [K04632]
* GNAQ (105520744): guanine nucleotide-binding protein G(q) subunit alpha [K04634]
* CACNA1C (105503912): voltage-dependent L-type calcium channel subunit alpha-1C isoform X1 [K04850]
* CACNA1D (105515441): voltage-dependent L-type calcium channel subunit alpha-1D isoform X1 [K04851]
* ITPR1 (105508383): inositol 1,4,5-trisphosphate receptor type 1 [K04958]
* ITPR2 (105515211): inositol 1,4,5-trisphosphate receptor type 2 [K04959]
* ITPR3 (105514217): inositol 1,4,5-trisphosphate receptor type 3 [K04960]
* TRPC1 (105523292): transient receptor potential cation channel subfamily C member 1 [K04964]
* KCNJ3 (105501479): potassium inwardly-rectifying channel subfamily J member 3 [K04997]
* GRIA1 (105504264): glutamate receptor 1 [K05197]
* GRIA2 (105524448): glutamate receptor 2 [K05198]
* GRIA3 (105526257): glutamate receptor 3 [K05199]
* GRIA4 (105500960): glutamate receptor 4 [K05200]
* GRIK1 (105500799): glutamate receptor, ionotropic kainate 1 [K05201]
* GRIK2 (105507825): glutamate receptor, ionotropic kainate 2 [K05202]
* GRIK3 (105521207): glutamate receptor, ionotropic kainate 3 [K05203]
* GRIK4 (105501140): glutamate receptor, ionotropic kainate 4 [K05204]
* GRIK5 (105507860): glutamate receptor, ionotropic kainate 5 [K05205]
* GRIN1 (105522794): glutamate receptor ionotropic, NMDA 1 [K05208]
* GRIN2A (105525666): glutamate receptor ionotropic, NMDA 2A isoform X1 [K05209]
* GRIN2B (105520401): glutamate receptor ionotropic, NMDA 2B [K05210]
* GRIN2C (105504901): glutamate receptor ionotropic, NMDA 2C [K05211]
* GRIN2D (105514888): glutamate receptor ionotropic, NMDA 2D [K05212]
* GRIN3A (105518143): glutamate receptor ionotropic, NMDA 3A [K05213]
* SLC1A1 (105508470): solute carrier family 1 (neuronal/epithelial high affinity glutamate transporter), member 1 [K05612]
* SLC1A2 (105510794): solute carrier family 1 (glial high affinity glutamate transporter), member 2 [K05613]
* SLC1A3 (105513494): solute carrier family 1 (glial high affinity glutamate transporter), member 3 [K05614]
* SLC1A6 (105519759): solute carrier family 1 (high affinity glutamate/aspartate transporter), member 6 [K05617]
* SLC1A7 (105500684): solute carrier family 1 (glutamate transporter), member 7 [K05618]
* PLCB2 (105505028): 1-phosphatidylinositol 4,5-bisphosphate phosphodiesterase beta-2 [K05858; EC 3.1.4.11]
* PLCB1 (105510999): 1-phosphatidylinositol 4,5-bisphosphate phosphodiesterase beta-1 [K05858; EC 3.1.4.11]
* PLCB3 (105512214): 1-phosphatidylinositol 4,5-bisphosphate phosphodiesterase beta-3 [K05858; EC 3.1.4.11]
* PLCB4 (105516588): 1-phosphatidylinositol 4,5-bisphosphate phosphodiesterase beta-4 isoform X1 [K05858; EC 3.1.4.11]
* PPP3R2 (105518142): calcineurin subunit B type 2 [K06268]
* GNB3 (105519004): guanine nucleotide-binding protein G(I)/G(S)/G(T) subunit beta-3 [K07825]
* GNG2 (105525968): guanine nucleotide-binding protein G(I)/G(S)/G(O) subunit gamma-2 isoform X1 [K07826]
* ADCY1 (105515072): adenylate cyclase type 1 [K08041; EC 4.6.1.1]
* ADCY2 (105510962): adenylate cyclase type 2 [K08042; EC 4.6.1.1]
* ADCY3 (105518129): adenylate cyclase type 3 [K08043; EC 4.6.1.1]
* ADCY4 (105503715): adenylate cyclase type 4 [K08044; EC 4.6.1.1]
* ADCY5 (105517990): adenylate cyclase type 5 isoform X1 [K08045; EC 4.6.1.1]
* ADCY6 (105507648): adenylate cyclase type 6 isoform X1 [K08046; EC 4.6.1.1]
* ADCY7 (105514953): adenylate cyclase type 7 isoform X1 [K08047; EC 4.6.1.1]
* ADCY8 (105509064): adenylate cyclase type 8 isoform X1 [K08048; EC 4.6.1.1]
* ADCY9 (105525627): adenylate cyclase type 9 [K08049; EC 4.6.1.1]
* DLG4 (105523589): disks large homolog 4 isoform X1 [K11828]
* SLC17A8 (105508109): MFS transporter, ACS family, solute carrier family 17 (sodium-dependent inorganic phosphate cotransporter), member 6/7/8 [K12302]
* SLC17A6 (105508616): MFS transporter, ACS family, solute carrier family 17 (sodium-dependent inorganic phosphate cotransporter), member 6/7/8 [K12302]
* SLC17A7 (105514771): MFS transporter, ACS family, solute carrier family 17 (sodium-dependent inorganic phosphate cotransporter), member 6/7/8 [K12302]
* SLC38A3 (105509682): sodium-coupled neutral amino acid transporter 3 [K13576]
* SLC38A2 (105507549): sodium-coupled neutral amino acid transporter 2 isoform X1 [K14207]
* SLC38A1 (105507550): sodium-coupled neutral amino acid transporter 1 [K14990]
* DLGAP1 (105523102): discs, large-associated protein 1 [K15008]
* SHANK2 (105503258): SH3 and multiple ankyrin repeat domains protein [K15009]
* SHANK3 (105512003): SH3 and multiple ankyrin repeat domains protein [K15009]
* SHANK1 (105514847): SH3 and multiple ankyrin repeat domains protein [K15009]
* HOMER3 (105500359): homer [K15010]
* HOMER2 (105520274): homer [K15010]
* HOMER1 (105524087): homer [K15010]
* PLA2G4A (105506150): cytosolic phospholipase A2 isoform X1 [K16342; EC 3.1.1.4]
* PLA2G4F (105511116): cytosolic phospholipase A2 zeta [K16342; EC 3.1.1.4]
* PLA2G4C (105514894): cytosolic phospholipase A2 gamma [K16342; EC 3.1.1.4]
* PLA2G4B (105525430): cytosolic phospholipase A2 beta [K16342; EC 3.1.1.4]
* PLA2G4E (105525434): cytosolic phospholipase A2 epsilon [K16342; EC 3.1.1.4]
* PLA2G4D (105525436): cytosolic phospholipase A2 delta [K16342; EC 3.1.1.4]
* PRKCB (105523456): protein kinase C beta type [K19662; EC 2.7.11.13]
* PRKCG (105524211): protein kinase C gamma type isoform X1 [K19663; EC 2.7.11.13]
* LZTS3 (105512747): leucine zipper putative tumor suppressor 3 [K26472]
* NCDN (105521233): neurochondrin [K27819]
